RNA polymerase - Halorubrum lacusprofundi
KEGG pathway hla03020
Organism: Halorubrum lacusprofundi (Prokaryotes > Archaea > Methanobacteriota > Halorubrum)
Derived from the reference map by orthology, which does not show that the pathway is active here.
Class: Genetic Information Processing > Transcription

Genes
Hlac_0106: RNA polymerase Rpb2 domain 6 [K03044; EC 2.7.7.6]
Hlac_0107: RNA polymerase beta subunit [K03045; EC 2.7.7.6]
Hlac_0105: DNA-directed RNA polymerase subunit A' [K03041; EC 2.7.7.6]
Hlac_0104: DNA-directed RNA polymerase, subunit A'' [K03042; EC 2.7.7.6]
Hlac_1819: RNA polymerase insert [K03047; EC 2.7.7.6]
Hlac_0620: RNA polymerase dimerisation [K03056; EC 2.7.7.6]
Hlac_2396: DNA-directed RNA polymerase [K03049; EC 2.7.7.6]
Hlac_2278: RNA polymerase Rpb4 [K03051; EC 2.7.7.6]
Hlac_0108: RNA polymerase Rpb5 [K03053; EC 2.7.7.6]
Hlac_1824: RNA polymerase Rpb6 [K03055; EC 2.7.7.6]
Hlac_1823: RNA polymerase, N/8 Kd subunit [K03058; EC 2.7.7.6]
Hlac_0565: RNA polymerase Rbp10 [K03059; EC 2.7.7.6]
